Riboflavin metabolism - Phocoenobacter skyensis
KEGG pathway psky00740
Organism: Phocoenobacter skyensis (Prokaryotes > Bacteria > other Gammaproteobacteria > Phocoenobacter)
The steps and any description are KEGG's general ones. This genome's genes are matched to them by orthology.
Class: Metabolism > Metabolism of cofactors and vitamins

## Reactions
Riboflavin => FMN. ATP + Riboflavin <=> ADP + FMN (R00549, EC 2.7.1.26). Catalysed by riboflavin kinase / FMN adenylyltransferase: A6B44_07520.
FMN => FAD. ATP + FMN <=> Diphosphate + FAD (R00161, EC 2.7.7.2). Catalysed by riboflavin kinase / FMN adenylyltransferase: A6B44_07520.
FMN => Reduced FMN. Reduced FMN + NAD+ <=> FMN + NADH + H+ (R05705, EC 1.5.1.36). Catalysed by flavin reductase (NADH): hpaC (A6B44_09445).
Dimethylallyl phosphate + Reduced FMN => Prenylated FMNH2. Dimethylallyl phosphate + Reduced FMN <=> Prenylated FMNH2 + Orthophosphate (R11225, EC 2.5.1.129). Catalysed by flavin prenyltransferase: A6B44_06830.
Riboflavin => Reduced riboflavin. Reduced riboflavin + NAD+ <=> Riboflavin + NADH + H+ (R09750, EC 1.5.1.36). Catalysed by flavin reductase (NADH): hpaC.
FAD => FADH2. FADH2 + NAD+ <=> FAD + NADH + H+ (R09748, EC 1.5.1.36). Catalysed by flavin reductase (NADH): hpaC.
Dimethylallyl diphosphate => Dimethylallyl phosphate. Dimethylallyl diphosphate + H2O <=> Dimethylallyl phosphate + Orthophosphate (R12896, EC 3.6.1.-). Catalysed by ADP-ribose diphosphatase: nudF (A6B44_10605).
